F511_14026 targets
Dorcoceras hygrometricum, PlantRegMap

Method: promoter scan with the factor's binding motif, no further support

Genes with the motif in their promoter (299):
F511_00225, F511_00247, F511_00322, F511_00684, F511_00698, F511_00780, F511_01005, F511_01111, F511_01121, F511_01166, F511_01338, F511_01537, F511_01620, F511_01952, F511_02135, F511_02345, F511_02348, F511_02350, F511_02359, F511_02360, F511_02363, F511_02378, F511_02382, F511_02389, F511_02391,
F511_02396, F511_02402, F511_02408, F511_02410, F511_02411, F511_02417, F511_02532, F511_02580, F511_02613, F511_03059, F511_03162, F511_03622, F511_03708, F511_03813, F511_04285, F511_04297, F511_04299, F511_04303, F511_04313, F511_04316, F511_04325, F511_04334, F511_04338, F511_04485, F511_05152,
F511_05163, F511_05253, F511_05296, F511_05597, F511_05946, F511_06057, F511_06215, F511_06442, F511_06673, F511_06865, F511_06981, F511_07133, F511_07200, F511_07345, F511_07537, F511_07577, F511_07603, F511_07769, F511_07824, F511_08040, F511_08077, F511_08080, F511_08086, F511_08090, F511_08108,
F511_08113, F511_08115, F511_08360, F511_08496, F511_08503, F511_08533, F511_08536, F511_08915, F511_09299, F511_09363, F511_09365, F511_09383, F511_09390, F511_09391, F511_09398, F511_09454, F511_09467, F511_09536, F511_10067, F511_10129, F511_10202, F511_10601, F511_11016, F511_11027, F511_11028,
F511_11031, F511_11048, F511_11077, F511_11322, F511_12006, F511_12315, F511_12719, F511_12823, F511_13041, F511_13144, F511_13416, F511_13427, F511_14010, F511_14463, F511_14890, F511_15036, F511_15083, F511_15556, F511_15558, F511_15567, F511_15573, F511_15691, F511_15736, F511_15912, F511_16068,
F511_16225, F511_17374, F511_17439, F511_17646, F511_18396, F511_18434, F511_18731, F511_19065, F511_19129, F511_19326, F511_19497, F511_19548, F511_19574, F511_19575, F511_19583, F511_19932, F511_19945, F511_19977, F511_20510, F511_20943, F511_21137, F511_21146, F511_21446, F511_21470, F511_21776,
F511_21866, F511_22296, F511_22397, F511_22400, F511_22734, F511_22765, F511_22876, F511_23003, F511_23018, F511_23082, F511_23173, F511_23177, F511_23902, F511_24182, F511_24275, F511_24281, F511_24285, F511_24287, F511_24666, F511_24682, F511_24792, F511_24844, F511_24880, F511_24948, F511_25041,
F511_25201, F511_25210, F511_25434, F511_25490, F511_26105, F511_26170, F511_26224, F511_26836, F511_26918, F511_26937, F511_27236, F511_27332, F511_27348, F511_27720, F511_27949, F511_28044, F511_28047, F511_28049, F511_28053, F511_28123, F511_28390, F511_28641, F511_28642, F511_28644, F511_28658,
F511_28845, F511_29124, F511_29437, F511_29591, F511_29599, F511_29741, F511_29855, F511_29960, F511_29961, F511_29962, F511_29963, F511_29992, F511_30406, F511_30722, F511_30816, F511_30818, F511_31076, F511_31626, F511_31628, F511_31645, F511_31898, F511_32133, F511_32482, F511_32519, F511_32757,
F511_33124, F511_33166, F511_33236, F511_33291, F511_33292, F511_33369, F511_33612, F511_33932, F511_34093, F511_34103, F511_34146, F511_34193, F511_34263, F511_34411, F511_34739, F511_34785, F511_34786, F511_34800, F511_34917, F511_35193, F511_35562, F511_36029, F511_36138, F511_36224, F511_36428,
F511_36808, F511_36828, F511_36896, F511_37538, F511_37815, F511_38109, F511_38226, F511_38553, F511_39016, F511_39059, F511_39643, F511_39990, F511_40150, F511_40157, F511_40329, F511_41256, F511_41942, F511_42324, F511_42675, F511_42873, F511_43125, F511_43606, F511_43656, F511_43733, F511_43736,
F511_43821, F511_44070, F511_44113, F511_44155, F511_44341, F511_44400, F511_44416, F511_44515, F511_44783, F511_44864, F511_44939, F511_44951, F511_44977, F511_45054, F511_45120, F511_45237, F511_45438, F511_46054, F511_46081, F511_46457, F511_46464, F511_46620, F511_47259, F511_47464
